A KEGG organism pathway
Organism: Legionella sainthelensi (Prokaryotes > Bacteria > other Gammaproteobacteria > Legionella)
The steps and any description are KEGG's general ones. This genome's genes are matched to them by orthology.

Genes
- CAB17_10570: ribonuclease III [K03685; EC 3.1.26.3]
- CAB17_05655: oligoribonuclease [K13288; EC 3.1.-.-]

Name of this pathway: Ribosome biogenesis in eukaryotes - Legionella sainthelensi
KEGG pathway lsh03008
Class: Genetic Information Processing > Translation

Ribosomes are the cellular factories responsible for making proteins. In eukaryotes, ribosome biogenesis involves the production and correct assembly of four rRNAs and about 80 ribosomal proteins. It requires hundreds of factors not present in the mature particle. In the absence of these proteins, ribosome biogenesis is stalled and cell growth is terminated even under optimal growth conditions. The primary pre-rRNA transcript is assembled into the 90S pre-ribosome, which contains both 40S and 60S assembly factors. Within this complex, the pre-rRNA is cleaved. pre-60S ribosomes are subjected to several sequential processing steps in the nucleoplasm involving numerous assembly intermediates before it is exported to the cytoplasm and matured into the 60S ribosomal subunit. The pre-40S ribosome is matured to the small ribosomal subunit in the cytoplasm by cleavage.
